Alternate Carbon Metabolism in Bifidobacterium magnum LMG 11591
Subsystem of EMBL GEMs Bifidobacterium magnum LMG 11591, a genome-scale metabolic model of Bifidobacterium magnum LMG 11591. It holds 58 reactions and 41 genes.
The model file names no subsystems; reactions are grouped by the subsystem or pathway that their identifiers have in BiGG, VMH, KEGG or MetaCyc, so a group may be only a fragment of its pathway.

- (S)-Propane-1,2-diol [extracellular space] ⇌ (S)-Propane-1,2-diol [cytosol]. S-Propane-1,2-diol facilitated transport, no gene assigned.
- H+ + L-Lactaldehyde + NADH ⇌ (S)-Propane-1,2-diol + NAD+ in the cytosol. Lacaldehyde reductase (S-propane-1,2-diol forming) (EC 1.1.1.77), encoded by WP_022859533.1.
- H2O + 2-Hydroxyhepta-2-4-dienedioate → 2,4-Dihydroxyhept-2-enedioate in the cytosol. 2hh24dd hydratase, encoded by WP_022859977.1.
- 2,4-Dihydroxyhept-2-enedioate → Pyruvate + Succinic semialdehyde in the cytosol. 2,4-dihydroxyhept-2-ene-1,7-dioic acid aldolase (EC 4.1.2.52), no gene assigned.
- N-Acetyl-D-glucosamine 6-phosphate + H2O → Acetate + D-Glucosamine 6-phosphate in the cytosol. N-acetylglucosamine-6-phosphate deacetylase (EC 3.5.1.25), encoded by WP_022859034.1.
- D-Glucosamine 6-phosphate + H2O → D-Fructose 6-phosphate + Ammonium in the cytosol. Glucosamine-6-phosphate deaminase (EC 3.5.99.6), encoded by WP_022859035.1 or WP_022859142.1.
- D-Fructose 6-phosphate + H2O → D-Fructose + Phosphate in the cytosol. D-fructose 6-phosphate phosphatase, encoded by WP_022859046.1.
- ATP + D-Fructose → ADP + D-Fructose 6-phosphate + H+ in the cytosol. Hexokinase (D-fructose:ATP) (EC 2.7.1.4), encoded by WP_022859665.1.
- D-Mannose 6-phosphate ⇌ D-Fructose 6-phosphate in the cytosol. Mannose-6-phosphate isomerase (EC 5.3.1.8), encoded by WP_022860137.1.
- D-Glucose ⇌ D-Fructose in the cytosol. Xylose isomerase (EC 5.3.1.5), encoded by WP_022859007.1.
- NAD+ + Butanol ⇌ Butanal + H+ + NADH in the cytosol. Alcohol dehydrogenase (butanol) (EC 1.1.1, 1.1.1.-), encoded by WP_022860082.1.
- L-Arabinose ⇌ L-Ribulose in the cytosol. L-arabinose isomerase (EC 5.3.1.4), encoded by WP_022860251.1.
- ATP + L-Ribulose → ADP + H+ + L-Ribulose 5-phosphate in the cytosol. L-ribulokinase (L-ribulose) (EC 2.7.1.16), encoded by WP_034250463.1.
- L-Ribulose 5-phosphate ⇌ D-Xylulose 5-phosphate in the cytosol. L-ribulose-phosphate 4-epimerase (EC 5.1.3.4), encoded by WP_022860252.1.
- Cytidine + H2O → Cytosine + D-Ribose in the cytosol. Cytidine hydrolase (EC 3.2.2.8), encoded by WP_022859644.1.
- ATP + D-Ribose → ADP + H+ + Alpha-D-Ribose 5-phosphate in the cytosol. Ribokinase (EC 2.7.1.15), encoded by WP_022860428.1.
- Alpha-D-Ribose 1-phosphate ⇌ Alpha-D-Ribose 5-phosphate in the cytosol. Phosphopentomutase (EC 5.4.2, 5.4.2.2, 5.4.2.7), encoded by WP_022859024.1.
- H2O + Alpha-D-Ribose 5-phosphate → Phosphate + D-Ribose in the cytosol. Ribose 5-phosphate phosphatase, encoded by WP_022859046.1.
- H2O + Sucrose 6-phosphate → D-Fructose + D-Glucose 6-phosphate in the cytosol. Beta-fructofuranosidase (EC 3.2.1.26), encoded by WP_022859555.1.
- D-Glucose 1-phosphate ⇌ D-Glucose 6-phosphate in the cytosol. Phosphoglucomutase (EC 5.4.2.5), encoded by WP_022860119.1 or WP_026502033.1.
- D-Glucose 6-phosphate + UDPglucose → H+ + Alpha,alpha'-Trehalose 6-phosphate + UDP in the cytosol. Alpha,alpha-trehalose-phosphate synthase (UDP-forming) (EC 2.4.1.15), no gene assigned.
- H2O + Alpha,alpha'-Trehalose 6-phosphate → D-Glucose 6-phosphate + D-Glucose in the cytosol. Trehalose-6-phosphate hydrolase (EC 3.2.1.93), encoded by WP_022859792.1.
- Glycerol 3-phosphate + H2O → Glycerol + Phosphate in the cytosol. Glycerol-3-phosphatase (EC 3.1.3.21), encoded by WP_022859046.1.
- Glycerol + NAD+ → Dihydroxyacetone + H+ + NADH in the cytosol. Glycerol dehydrogenase (EC 1.1.1.6), encoded by WP_022860127.1.
- H2O + Melibiose → D-Galactose + D-Glucose in the cytosol. A-galactosidase (melibiose) (EC 3.2.1.22), encoded by WP_022860288.1.
- ATP + D-Galactose ⇌ ADP + Alpha-D-Galactose 1-phosphate + H+ in the cytosol. Galactokinase (EC 2.7.1.6), encoded by WP_022859849.1.
- Alpha-D-Galactose 1-phosphate + UDPglucose ⇌ D-Glucose 1-phosphate + UDPgalactose in the cytosol. UDPglucose--hexose-1-phosphate uridylyltransferase (EC 2.7.7.12), no gene assigned.
- Maltohexaose + Phosphate ⇌ D-Glucose 1-phosphate + Maltopentaose in the cytosol. Maltodextrin phosphorylase (maltohexaose) (EC 2.4.1.1), no gene assigned.
- Maltoheptaose + Phosphate ⇌ D-Glucose 1-phosphate + Maltohexaose in the cytosol. Maltodextrin phosphorylase (maltoheptaose) (EC 2.4.1.1), no gene assigned.
- Maltose + Maltohexaose → D-Glucose + Maltoheptaose in the cytosol. Amylomaltase (maltohexaose) (EC 2.4.1.25), encoded by WP_022860418.1 or WP_026502096.1.
- Maltose + Maltopentaose → D-Glucose + Maltohexaose in the cytosol. Amylomaltase (maltopentaose) (EC 2.4.1.25), encoded by WP_022860418.1 or WP_026502096.1.
- Maltopentaose → Maltotriosyltrehalose in the cytosol. Maltooligosyltrehalose synthase (maltopentaose), no gene assigned.
- H2O + Maltotriosyltrehalose → Maltotriose + Trehalose in the cytosol. Maltooligosyltrehalose trehalohydrolase (maltotriosyltrehalose), no gene assigned.
- Maltose + Maltotriose → D-Glucose + Maltotetraose in the cytosol. Amylomaltase (maltotriose) (EC 2.4.1.25), encoded by WP_022860418.1 or WP_026502096.1.
- Maltose + Maltotetraose → D-Glucose + Maltopentaose in the cytosol. Amylomaltase (maltotetraose) (EC 2.4.1.25), encoded by WP_022860418.1 or WP_026502096.1.
- Trehalose ⇌ Maltose in the cytosol. Maltose trehalose isomerase (EC 5.4.99.16), no gene assigned.
- UDPglucose ⇌ UDPgalactose in the cytosol. UDPglucose 4-epimerase (EC 5.1.3.2), encoded by WP_022860146.1.
- H+ + Hydroxypyruvate + NADH → (R)-Glycerate + NAD+ in the cytosol. Hydroxypyruvate reductase (NADH) (EC 1.1.1.81), encoded by WP_022860255.1 or WP_026502154.1.
- Acetyl-CoA + Hexanoate (n-C6:0) → Acetate + Hexanoyl-CoA (n-C6:0CoA) in the cytosol. Acetyl-CoA:hexanoate-CoA transferase (EC 2.8.3.8), no gene assigned.
- H2O + Lactose → D-Galactose + D-Glucose in the cytosol. B-galactosidase (EC 3.2.1.23), encoded by WP_022859628.1 or WP_022859631.1.
- 2-Oxobutanoate + CoA → Formate + Propanoyl-CoA in the cytosol. 2-Oxobutanoate formate lyase (EC 2.3.1.54), encoded by WP_022859144.1 or (WP_022859144.1 and WP_022859145.1).
- Formyl-CoA + Oxalate ⇌ Formate + Oxalyl-CoA in the cytosol. Formyl-CoA Transferase (EC 2.8.3.16), encoded by WP_022859708.1.
- H+ + Oxalyl-CoA → CO2 + Formyl-CoA in the cytosol. Oxalyl-CoA decarboxylase (EC 4.1.1.8), encoded by WP_022859242.1.
- 2-Oxobutanoate + CoA + Ferredoxin (oxidized form 4:2) ⇌ CO2 + H+ + Propanoyl-CoA + Ferredoxin (reduced form 4:2) in the cytosol. Pyruvate synthase, no gene assigned.
- Phosphate + Propanoyl-CoA → CoA + Propanoyl phosphate in the cytosol. Phosphate acetyltransferase (EC 2.3.1.8), encoded by WP_022859240.1.
- ADP + Propanoyl phosphate ⇌ ATP + Propionate (n-C3:0) in the cytosol. Propionate kinase (EC 2.7.2.15), no gene assigned.
- ATP + CoA + Propionate (n-C3:0) → ADP + Phosphate + Propanoyl-CoA in the cytosol. Acetate-CoA ligase (ADP-forming) (EC 6.2.1.13), no gene assigned.
- 2-Phosphoglycolate + H2O → Glycolate + Phosphate in the cytosol. Phosphoglycolate phosphatase (EC 3.1.3.18), encoded by WP_022859462.1 or WP_022860149.1 or WP_022860155.1.
- D-Mannose 1-phosphate ⇌ D-Mannose 6-phosphate in the cytosol. Phosphomannomutase (EC 5.4.2.8), encoded by WP_026502033.1.
- H2O + D-Mannose 6-phosphate → D-Mannose + Phosphate in the cytosol. Mannose 6-phosphate phosphatase, encoded by WP_022859046.1 or WP_022859357.1.
- ATP + D-Mannose → ADP + H+ + D-Mannose 6-phosphate in the cytosol. Hexokinase (D-mannose:ATP) (EC 2.7.1.7), no gene assigned.
- 2-Deoxy-D-ribose 1-phosphate ⇌ 2-Deoxy-D-ribose 5-phosphate in the cytosol. Phosphopentomutase 2 (deoxyribose) (EC 5.4.2.7), encoded by WP_022859024.1.
- 2-Deoxy-D-ribose 5-phosphate → Acetaldehyde + Glyceraldehyde 3-phosphate in the cytosol. Deoxyribose-phosphate aldolase (EC 4.1.2.4), encoded by WP_022859025.1.
- Acetaldehyde + H2O + NAD+ → Acetate + 2 H+ + NADH in the cytosol. Aldehyde dehydrogenase (acetaldehyde, NAD) (EC 1.2.1.5), encoded by WP_022859533.1.
- H2O + Sucrose → D-Fructose + D-Glucose in the cytosol. Sucrose hydrolyzing enzyme (EC 3.2.1.48), encoded by WP_022859555.1.
- H2O + Uridine → D-Ribose + Uracil in the cytosol. Uridine hydrolase (EC 3.2.2.3), encoded by WP_022859644.1.
- D-Xylose ⇌ D-Xylulose in the cytosol. Xylose isomerase (EC 5.3.1.5), encoded by WP_022859007.1.
- ATP + D-Xylulose → ADP + H+ + D-Xylulose 5-phosphate in the cytosol. Xylulokinase (EC 2.7.1.17), encoded by WP_022859018.1.

Genes: WP_022859977.1, WP_022859034.1, WP_022860082.1, WP_022859533.1, WP_022860418.1, WP_026502096.1, WP_022860251.1, WP_022859644.1, WP_022859025.1, WP_022859046.1, WP_022859555.1, WP_022859708.1, WP_022859035.1, WP_022859142.1, WP_022859849.1, WP_022860288.1, WP_022860127.1, WP_022859665.1, WP_022860255.1, WP_026502154.1, WP_022859628.1, WP_022859631.1, WP_022860137.1, WP_022859357.1, WP_022859144.1, WP_022859145.1, WP_022859242.1, WP_022859462.1, WP_022860149.1, WP_022860155.1, WP_022860119.1, WP_026502033.1, WP_022859024.1, WP_022859240.1, WP_022860428.1, WP_034250463.1, WP_022860252.1, WP_022859792.1, WP_022860146.1, WP_022859007.1, WP_022859018.1